A KEGG organism pathway
Organism: Ruminococcus bovis (Prokaryotes > Bacteria > Clostridia > Ruminococcus)
The steps and any description are KEGG's general ones. This genome's genes are matched to them by orthology.

## Reaction sequence 1
1. Acetyl-[acyl-carrier protein] + Malonyl-[acyl-carrier protein] => Acetoacetyl-[acp]. Acetyl-[acyl-carrier protein] + Malonyl-[acyl-carrier protein] <=> Acetoacetyl-[acp] + CO2 + Acyl-carrier protein (R04355, EC 2.3.1.179). Catalysed by 3-oxoacyl-[acyl-carrier-protein] synthase II: fabF (E5Z56_01030), fabF (E5Z56_07385).
2. Acetoacetyl-[acp] <=> (3R)-3-Hydroxybutanoyl-[acyl-carrier protein]. (3R)-3-Hydroxybutanoyl-[acyl-carrier protein] + NADP+ <=> Acetoacetyl-[acp] + NADPH + H+ (R04533, EC 1.1.1.100). Catalysed by 3-oxoacyl-[acyl-carrier protein] reductase: E5Z56_05920, fabG (E5Z56_07380).
3. (3R)-3-Hydroxybutanoyl-[acyl-carrier protein] <=> But-2-enoyl-[acyl-carrier protein]. (3R)-3-Hydroxybutanoyl-[acyl-carrier protein] <=> But-2-enoyl-[acyl-carrier protein] + H2O (R04428, EC 4.2.1.59). Catalysed by 3-hydroxyacyl-[acyl-carrier-protein] dehydratase: E5Z56_07395.
4. But-2-enoyl-[acyl-carrier protein] <=> Butyryl-[acp]. Butyryl-[acp] + NAD+ <=> But-2-enoyl-[acyl-carrier protein] + NADH + H+ (R04429, EC 1.3.1.9). Catalysed by enoyl-[acyl-carrier protein] reductase II: fabK (E5Z56_07370).
5. Butyryl-[acp] + Malonyl-[acyl-carrier protein] => 3-Oxohexanoyl-[acp]. Butyryl-[acp] + Malonyl-[acyl-carrier protein] <=> 3-Oxohexanoyl-[acp] + CO2 + Acyl-carrier protein (R04952, EC 2.3.1.179). Catalysed by 3-oxoacyl-[acyl-carrier-protein] synthase II: fabF.
6. 3-Oxohexanoyl-[acp] <=> (3R)-3-Hydroxyhexanoyl-[acyl-carrier protein]. (3R)-3-Hydroxyhexanoyl-[acyl-carrier protein] + NADP+ <=> 3-Oxohexanoyl-[acp] + NADPH + H+ (R04953, EC 1.1.1.100). Catalysed by 3-oxoacyl-[acyl-carrier protein] reductase: E5Z56_05920, fabG.
7. (3R)-3-Hydroxyhexanoyl-[acyl-carrier protein] <=> trans-Hex-2-enoyl-[acp]. (3R)-3-Hydroxyhexanoyl-[acyl-carrier protein] <=> trans-Hex-2-enoyl-[acp] + H2O (R04954, EC 4.2.1.59). Catalysed by 3-hydroxyacyl-[acyl-carrier-protein] dehydratase: E5Z56_07395.
8. trans-Hex-2-enoyl-[acp] <=> Hexanoyl-[acp]. Hexanoyl-[acp] + NAD+ <=> trans-Hex-2-enoyl-[acp] + NADH + H+ (R04955, EC 1.3.1.9). Catalysed by enoyl-[acyl-carrier protein] reductase II: fabK.
9. Hexanoyl-[acp] + Malonyl-[acyl-carrier protein] => 3-Oxooctanoyl-[acp]. Hexanoyl-[acp] + Malonyl-[acyl-carrier protein] <=> 3-Oxooctanoyl-[acp] + CO2 + Acyl-carrier protein (R04957, EC 2.3.1.179). Catalysed by 3-oxoacyl-[acyl-carrier-protein] synthase II: fabF.
10. 3-Oxooctanoyl-[acp] <=> (3R)-3-Hydroxyoctanoyl-[acyl-carrier protein]. (3R)-3-Hydroxyoctanoyl-[acyl-carrier protein] + NADP+ <=> 3-Oxooctanoyl-[acp] + NADPH + H+ (R04536, EC 1.1.1.100). Catalysed by 3-oxoacyl-[acyl-carrier protein] reductase: E5Z56_05920, fabG.
11. (3R)-3-Hydroxyoctanoyl-[acyl-carrier protein] <=> trans-Oct-2-enoyl-[acp]. (3R)-3-Hydroxyoctanoyl-[acyl-carrier protein] <=> trans-Oct-2-enoyl-[acp] + H2O (R04537, EC 4.2.1.59). Catalysed by 3-hydroxyacyl-[acyl-carrier-protein] dehydratase: E5Z56_07395.
12. trans-Oct-2-enoyl-[acp] <=> Octanoyl-[acp]. Octanoyl-[acp] + NAD+ <=> trans-Oct-2-enoyl-[acp] + NADH + H+ (R04958, EC 1.3.1.9). Catalysed by enoyl-[acyl-carrier protein] reductase II: fabK.
13. Octanoyl-[acp] + Malonyl-[acyl-carrier protein] => 3-Oxodecanoyl-[acp]. Octanoyl-[acp] + Malonyl-[acyl-carrier protein] <=> 3-Oxodecanoyl-[acp] + CO2 + Acyl-carrier protein (R04960, EC 2.3.1.179). Catalysed by 3-oxoacyl-[acyl-carrier-protein] synthase II: fabF.
14. 3-Oxodecanoyl-[acp] <=> (3R)-3-Hydroxydecanoyl-[acyl-carrier protein]. (3R)-3-Hydroxydecanoyl-[acyl-carrier protein] + NADP+ <=> 3-Oxodecanoyl-[acp] + NADPH (R04534, EC 1.1.1.100). Catalysed by 3-oxoacyl-[acyl-carrier protein] reductase: E5Z56_05920, fabG.
15. (3R)-3-Hydroxydecanoyl-[acyl-carrier protein] <=> trans-Dec-2-enoyl-[acp]. (3R)-3-Hydroxydecanoyl-[acyl-carrier protein] <=> trans-Dec-2-enoyl-[acp] + H2O (R04535, EC 4.2.1.59). Catalysed by 3-hydroxyacyl-[acyl-carrier-protein] dehydratase: E5Z56_07395.
16. trans-Dec-2-enoyl-[acp] <=> Decanoyl-[acp]. Decanoyl-[acp] + NAD+ <=> trans-Dec-2-enoyl-[acp] + NADH + H+ (R04961, EC 1.3.1.9). Catalysed by enoyl-[acyl-carrier protein] reductase II: fabK.
17. Decanoyl-[acp] + Malonyl-[acyl-carrier protein] => 3-Oxododecanoyl-[acp]. Decanoyl-[acp] + Malonyl-[acyl-carrier protein] <=> 3-Oxododecanoyl-[acp] + CO2 + Acyl-carrier protein (R04963, EC 2.3.1.179). Catalysed by 3-oxoacyl-[acyl-carrier-protein] synthase II: fabF.
18. 3-Oxododecanoyl-[acp] <=> (3R)-3-Hydroxydodecanoyl-[acyl-carrier protein]. (3R)-3-Hydroxydodecanoyl-[acyl-carrier protein] + NADP+ <=> 3-Oxododecanoyl-[acp] + NADPH + H+ (R04964, EC 1.1.1.100). Catalysed by 3-oxoacyl-[acyl-carrier protein] reductase: E5Z56_05920, fabG.
19. (3R)-3-Hydroxydodecanoyl-[acyl-carrier protein] <=> trans-Dodec-2-enoyl-[acp]. (3R)-3-Hydroxydodecanoyl-[acyl-carrier protein] <=> trans-Dodec-2-enoyl-[acp] + H2O (R04965, EC 4.2.1.59). Catalysed by 3-hydroxyacyl-[acyl-carrier-protein] dehydratase: E5Z56_07395.
20. trans-Dodec-2-enoyl-[acp] <=> Dodecanoyl-[acyl-carrier protein]. Dodecanoyl-[acyl-carrier protein] + NAD+ <=> trans-Dodec-2-enoyl-[acp] + NADH + H+ (R04724, EC 1.3.1.9). Catalysed by enoyl-[acyl-carrier protein] reductase II: fabK.
21. Dodecanoyl-[acyl-carrier protein] + Malonyl-[acyl-carrier protein] => 3-Oxotetradecanoyl-[acp]. Dodecanoyl-[acyl-carrier protein] + Malonyl-[acyl-carrier protein] <=> 3-Oxotetradecanoyl-[acp] + CO2 + Acyl-carrier protein (R04726, EC 2.3.1.179). Catalysed by 3-oxoacyl-[acyl-carrier-protein] synthase II: fabF.
22. 3-Oxotetradecanoyl-[acp] <=> (3R)-3-Hydroxytetradecanoyl-[acyl-carrier protein]. (3R)-3-Hydroxytetradecanoyl-[acyl-carrier protein] + NADP+ <=> 3-Oxotetradecanoyl-[acp] + NADPH + H+ (R04566, EC 1.1.1.100). Catalysed by 3-oxoacyl-[acyl-carrier protein] reductase: E5Z56_05920, fabG.
23. (3R)-3-Hydroxytetradecanoyl-[acyl-carrier protein] <=> trans-Tetradec-2-enoyl-[acp]. (3R)-3-Hydroxytetradecanoyl-[acyl-carrier protein] <=> trans-Tetradec-2-enoyl-[acp] + H2O (R04568, EC 4.2.1.59). Catalysed by 3-hydroxyacyl-[acyl-carrier-protein] dehydratase: E5Z56_07395.
24. trans-Tetradec-2-enoyl-[acp] <=> Tetradecanoyl-[acp]. Tetradecanoyl-[acp] + NAD+ <=> trans-Tetradec-2-enoyl-[acp] + NADH + H+ (R04966, EC 1.3.1.9). Catalysed by enoyl-[acyl-carrier protein] reductase II: fabK.
25. Tetradecanoyl-[acp] + Malonyl-[acyl-carrier protein] => 3-Oxohexadecanoyl-[acp]. Tetradecanoyl-[acp] + Malonyl-[acyl-carrier protein] <=> 3-Oxohexadecanoyl-[acp] + CO2 + Acyl-carrier protein (R04968, EC 2.3.1.179). Catalysed by 3-oxoacyl-[acyl-carrier-protein] synthase II: fabF.
26. 3-Oxohexadecanoyl-[acp] <=> (3R)-3-Hydroxypalmitoyl-[acyl-carrier protein]. (3R)-3-Hydroxypalmitoyl-[acyl-carrier protein] + NADP+ <=> 3-Oxohexadecanoyl-[acp] + NADPH + H+ (R04543, EC 1.1.1.100). Catalysed by 3-oxoacyl-[acyl-carrier protein] reductase: E5Z56_05920, fabG.
27. (3R)-3-Hydroxypalmitoyl-[acyl-carrier protein] <=> trans-Hexadec-2-enoyl-[acp]. (3R)-3-Hydroxypalmitoyl-[acyl-carrier protein] <=> trans-Hexadec-2-enoyl-[acp] + H2O (R04544, EC 4.2.1.59). Catalysed by 3-hydroxyacyl-[acyl-carrier-protein] dehydratase: E5Z56_07395.
28. trans-Hexadec-2-enoyl-[acp] <=> Hexadecanoyl-[acp]. Hexadecanoyl-[acp] + NAD+ <=> trans-Hexadec-2-enoyl-[acp] + NADH + H+ (R04969, EC 1.3.1.9). Catalysed by enoyl-[acyl-carrier protein] reductase II: fabK.

## Reaction sequence 2 (genes listed for only part of it)
1. Acetyl-CoA <=> Malonyl-CoA. ATP + Acetyl-CoA + HCO3- <=> ADP + Orthophosphate + Malonyl-CoA (R00742, EC 6.4.1.2). Catalysed by acetyl-CoA carboxylase, biotin carboxylase subunit: accC (E5Z56_07400); acetyl-CoA carboxylase carboxyl transferase subunit alpha: E5Z56_07410; acetyl-CoA carboxylase carboxyl transferase subunit beta: E5Z56_07405; acetyl-CoA carboxylase biotin carboxyl carrier protein: E5Z56_07390.
2. Malonyl-CoA => Malonyl-[acyl-carrier protein]. Malonyl-CoA + Acyl-carrier protein <=> CoA + Malonyl-[acyl-carrier protein] (R01626, EC 2.3.1.39). Catalysed by [acyl-carrier-protein] S-malonyltransferase: E5Z56_07375.
3. From the substrate of step 1: Acetyl-CoA => Acetyl-[acyl-carrier protein]. Reaction R01624. No gene is listed for this step.
4. Acetyl-[acyl-carrier protein] + Malonyl-[acyl-carrier protein] => Acetoacetyl-[acp]. Reaction R04355 (fabF), as in step 1 of reaction sequence 1.

## Further reactions
Hexadecanoic acid => Palmitoyl-CoA. ATP + Hexadecanoic acid + CoA <=> AMP + Palmitoyl-CoA + Diphosphate (R01280, EC 6.2.1.3). Catalysed by long-chain-fatty-acid---CoA ligase: E5Z56_04925, E5Z56_01025.
Acyl-[acyl-carrier protein] + Malonyl-[acyl-carrier protein] => 3-Oxoacyl-[acyl-carrier protein]. Acyl-[acyl-carrier protein] + Malonyl-[acyl-carrier protein] <=> 3-Oxoacyl-[acyl-carrier protein] + CO2 + Acyl-carrier protein (R02768, EC 2.3.1.179). Catalysed by 3-oxoacyl-[acyl-carrier-protein] synthase II: fabF.
3-Oxoacyl-[acyl-carrier protein] <=> (3R)-3-Hydroxyacyl-[acyl-carrier protein]. (3R)-3-Hydroxyacyl-[acyl-carrier protein] + NADP+ <=> 3-Oxoacyl-[acyl-carrier protein] + NADPH + H+ (R02767, EC 1.1.1.100). Catalysed by 3-oxoacyl-[acyl-carrier protein] reductase: E5Z56_05920, fabG.
(3R)-3-Hydroxyacyl-[acyl-carrier protein] <=> trans-2,3-Dehydroacyl-[acyl-carrier protein]. (3R)-3-Hydroxyacyl-[acyl-carrier protein] <=> trans-2,3-Dehydroacyl-[acyl-carrier protein] + H2O (R10208, EC 4.2.1.59). Catalysed by 3-hydroxyacyl-[acyl-carrier-protein] dehydratase: E5Z56_07395.
trans-2,3-Dehydroacyl-[acyl-carrier protein] <=> Acyl-[acyl-carrier protein]. Acyl-[acyl-carrier protein] + NAD+ <=> trans-2,3-Dehydroacyl-[acyl-carrier protein] + NADH + H+ (R01403, EC 1.3.1.9). Catalysed by enoyl-[acyl-carrier protein] reductase II: fabK.
Hexadecanoyl-[acp] + Malonyl-[acyl-carrier protein] => 3-Oxostearoyl-[acp]. Hexadecanoyl-[acp] + Malonyl-[acyl-carrier protein] <=> 3-Oxostearoyl-[acp] + Acyl-carrier protein + CO2 (R07762, EC 2.3.1.179). Catalysed by 3-oxoacyl-[acyl-carrier-protein] synthase II: fabF.
3-Oxostearoyl-[acp] <=> (3R)-3-Hydroxyoctadecanoyl-[acyl-carrier protein]. 3-Oxostearoyl-[acp] + NADPH + H+ <=> (3R)-3-Hydroxyoctadecanoyl-[acyl-carrier protein] + NADP+ (R07763, EC 1.1.1.100). Catalysed by 3-oxoacyl-[acyl-carrier protein] reductase: E5Z56_05920, fabG.
(3R)-3-Hydroxyoctadecanoyl-[acyl-carrier protein] <=> (2E)-Octadecenoyl-[acp]. (3R)-3-Hydroxyoctadecanoyl-[acyl-carrier protein] <=> (2E)-Octadecenoyl-[acp] + H2O (R07764, EC 2.3.1.-, 4.2.1.-). Catalysed by 3-hydroxyacyl-[acyl-carrier-protein] dehydratase: E5Z56_07395.
(2E)-Octadecenoyl-[acp] <=> Octadecanoyl-[acyl-carrier protein]. (2E)-Octadecenoyl-[acp] + NADH + H+ <=> Octadecanoyl-[acyl-carrier protein] + NAD+ (R07765, EC 1.3.1.9). Catalysed by enoyl-[acyl-carrier protein] reductase II: fabK.
Long-chain fatty acid => Long-chain acyl-CoA. ATP + Long-chain fatty acid + CoA <=> AMP + Diphosphate + Long-chain acyl-CoA (R00390, EC 6.2.1.3). Catalysed by long-chain-fatty-acid---CoA ligase: E5Z56_04925, E5Z56_01025.

## Other genes on the map
acpP (E5Z56_06600): acyl carrier protein [K02078]

## Compounds on the reference map, across all species
Acetyl-CoA; Malonyl-CoA; Palmitoyl-CoA; Acyl-[acyl-carrier protein]; Acyl-carrier protein; Hexadecanoic acid; Malonate; Long-chain fatty acid; 3-Oxoacyl-[acyl-carrier protein]; trans-2,3-Dehydroacyl-[acyl-carrier protein]; (9Z)-Octadecenoic acid; Oleoyl-[acyl-carrier protein]; Malonyl-[acyl-carrier protein]; (3R)-3-Hydroxyacyl-[acyl-carrier protein]; Octadecanoic acid; Decanoic acid; Dodecanoic acid; Long-chain acyl-CoA; Acetyl-[acyl-carrier protein]; Octadecanoyl-[acyl-carrier protein]; cis-Dec-3-enoyl-[acp]; But-2-enoyl-[acyl-carrier protein]; (3R)-3-Hydroxybutanoyl-[acyl-carrier protein]; (3R)-3-Hydroxydecanoyl-[acyl-carrier protein]; (3R)-3-Hydroxyoctanoyl-[acyl-carrier protein]; (3R)-3-Hydroxypalmitoyl-[acyl-carrier protein]; (3R)-3-Hydroxytetradecanoyl-[acyl-carrier protein]; Dodecanoyl-[acyl-carrier protein]; Acetoacetyl-[acp]; Butyryl-[acp]; 3-Oxohexanoyl-[acp]; (3R)-3-Hydroxyhexanoyl-[acyl-carrier protein]; trans-Hex-2-enoyl-[acp]; Hexanoyl-[acp]; 3-Oxooctanoyl-[acp]; trans-Oct-2-enoyl-[acp]; Octanoyl-[acp]; 3-Oxodecanoyl-[acp]; trans-Dec-2-enoyl-[acp]; Decanoyl-[acp]; 3-Oxododecanoyl-[acp]; (3R)-3-Hydroxydodecanoyl-[acyl-carrier protein]; trans-Dodec-2-enoyl-[acp]; 3-Oxotetradecanoyl-[acp]; trans-Tetradec-2-enoyl-[acp]; Tetradecanoyl-[acp]; 3-Oxohexadecanoyl-[acp]; trans-Hexadec-2-enoyl-[acp]; Hexadecanoyl-[acp]; Octanoic acid; Tetradecanoic acid; (9Z)-Hexadecenoic acid; 3-Oxostearoyl-[acp]; (3R)-3-Hydroxyoctadecanoyl-[acyl-carrier protein]; (2E)-Octadecenoyl-[acp]; Hexadecenoyl-[acyl-carrier protein]; Long-chain acyl-[acyl-carrier protein]; n-7 Unsaturated acyl-[acyl-carrier protein]

Name of this pathway: Fatty acid biosynthesis - Ruminococcus bovis
KEGG pathway ruj00061
Class: Metabolism > Lipid metabolism

## Modules complete in this genome
beta-Oxidation, acyl-CoA synthesis (M00086)
Fatty acid biosynthesis, elongation (M00083)

## Related pathways
Citrate cycle (TCA cycle); Fatty acid degradation; beta-Alanine metabolism; Glycerolipid metabolism; Glycerophospholipid metabolism; Pyruvate metabolism
